Folate biosynthesis - Deinococcus rubellus
KEGG pathway drb00790
Organism: Deinococcus rubellus (Prokaryotes > Bacteria > Deinococcota > Deinococcus)
Projected from a reference pathway through KEGG orthologs, so not all of it need apply to this organism.
Class: Metabolism > Metabolism of cofactors and vitamins

Molybdenum cofactor biosynthesis, GTP => molybdenum cofactor (module M00880, complete in this genome):
1. GTP => (8S)-3',8-Cyclo-7,8-dihydroguanosine 5'-triphosphate. GTP + S-Adenosyl-L-methionine + Reduced acceptor <=> (8S)-3',8-Cyclo-7,8-dihydroguanosine 5'-triphosphate + 5'-Deoxyadenosine + L-Methionine + Acceptor (R09394, EC 4.1.99.22). Catalysed by GTP 3',8-cyclase: moaA (N0D28_10365).
2. (8S)-3',8-Cyclo-7,8-dihydroguanosine 5'-triphosphate => Precursor Z. (8S)-3',8-Cyclo-7,8-dihydroguanosine 5'-triphosphate + H2O <=> Precursor Z + Diphosphate (R11372, EC 4.6.1.17). Catalysed by cyclic pyranopterin monophosphate synthase: moaC (N0D28_13865).
3. Precursor Z => Molybdopterin. Precursor Z + 2 Thiocarboxy-[sulfur-carrier protein] <=> Molybdopterin + 2 Sulfur-carrier protein (R09395, EC 2.8.1.12). Catalysed by MoaE-MoaD fusion protein: N0D28_01710.
4. Molybdopterin => Adenylated molybdopterin. ATP + Molybdopterin <=> Diphosphate + Adenylated molybdopterin (R09726, EC 2.7.7.75). Catalysed by molybdopterin adenylyltransferase: N0D28_08660.
5. Adenylated molybdopterin => Molybdoenzyme molybdenum cofactor. Adenylated molybdopterin + Molybdate <=> Molybdoenzyme molybdenum cofactor + AMP + H2O (R09735, EC 2.10.1.1). Catalysed by molybdopterin molybdotransferase: N0D28_15160.

Tetrahydrofolate biosynthesis, GTP => THF (module M00126, partly present):
1. GTP => Formamidopyrimidine nucleoside triphosphate. GTP + H2O <=> Formamidopyrimidine nucleoside triphosphate (R00428, EC 3.5.4.16). Catalysed by GTP cyclohydrolase IA: folE (N0D28_02335).
2. Formamidopyrimidine nucleoside triphosphate => 2,5-Diaminopyrimidine nucleoside triphosphate. Formamidopyrimidine nucleoside triphosphate + H2O <=> 2,5-Diaminopyrimidine nucleoside triphosphate + Formate (R05046, EC 3.5.4.16). Catalysed by GTP cyclohydrolase IA: folE.
3. 2,5-Diaminopyrimidine nucleoside triphosphate <=> 2,5-Diamino-6-(5'-triphosphoryl-3',4'-trihydroxy-2'-oxopentyl)-amino-4-oxopyrimidine (R05048, EC 3.5.4.16). Catalysed by GTP cyclohydrolase IA: folE.
4. 2,5-Diamino-6-(5'-triphosphoryl-3',4'-trihydroxy-2'-oxopentyl)-amino-4-oxopyrimidine => 7,8-Dihydroneopterin 3'-triphosphate. 7,8-Dihydroneopterin 3'-triphosphate + H2O <=> 2,5-Diamino-6-(5'-triphosphoryl-3',4'-trihydroxy-2'-oxopentyl)-amino-4-oxopyrimidine (R04639, EC 3.5.4.16). Catalysed by GTP cyclohydrolase IA: folE.
5. 7,8-Dihydroneopterin 3'-triphosphate => Dihydroneopterin phosphate. Reaction R04638. No gene is listed for this step.
6. Dihydroneopterin phosphate => 7,8-Dihydroneopterin. Reaction R04621. No gene is listed for this step.
7. 7,8-Dihydroneopterin => 6-(Hydroxymethyl)-7,8-dihydropterin. 7,8-Dihydroneopterin <=> Glycolaldehyde + 6-(Hydroxymethyl)-7,8-dihydropterin (R03504, EC 4.1.2.25). Catalysed by 7,8-dihydroneopterin aldolase/epimerase/oxygenase: folB (N0D28_04985).
8. 6-(Hydroxymethyl)-7,8-dihydropterin => 6-Hydroxymethyl-7,8-dihydropterin diphosphate. ATP + 6-(Hydroxymethyl)-7,8-dihydropterin <=> AMP + 6-Hydroxymethyl-7,8-dihydropterin diphosphate (R03503, EC 2.7.6.3). Catalysed by 2-amino-4-hydroxy-6-hydroxymethyldihydropteridine diphosphokinase: folK (N0D28_04990).
9. From the product of step 7: 6-(Hydroxymethyl)-7,8-dihydropterin => Dihydropteroate. 6-(Hydroxymethyl)-7,8-dihydropterin + 4-Aminobenzoate <=> Dihydropteroate + H2O (R03066, EC 2.5.1.15). Catalysed by dihydropteroate synthase: folP (N0D28_04980).
10. From the product of step 8: 6-Hydroxymethyl-7,8-dihydropterin diphosphate => Dihydropteroate. 6-Hydroxymethyl-7,8-dihydropterin diphosphate + 4-Aminobenzoate <=> Diphosphate + Dihydropteroate (R03067, EC 2.5.1.15). Catalysed by dihydropteroate synthase: folP.
11. Dihydropteroate => Dihydrofolate. ATP + Dihydropteroate + L-Glutamate <=> ADP + Orthophosphate + Dihydrofolate (R02237, EC 6.3.2.12, 6.3.2.17). Catalysed by dihydrofolate synthase / folylpolyglutamate synthase: N0D28_12925, N0D28_14040.
12. Dihydrofolate <=> Tetrahydrofolate. Reaction R00936 or R00939. No gene is listed for this step.

Further reactions:
* 7,8-Dihydroneopterin => 7,8-Dihydroxanthopterin. 7,8-Dihydroneopterin + Oxygen <=> 7,8-Dihydroxanthopterin + Formate + Glycolaldehyde (R11037, EC 1.13.11.81). Catalysed by 7,8-dihydroneopterin aldolase/epimerase/oxygenase: folB.
* 7,8-Dihydroneopterin <=> 7,8-Dihydromonapterin (R11073, EC 5.1.99.8). Catalysed by 7,8-dihydroneopterin aldolase/epimerase/oxygenase: folB.
* Tetrahydrofolate <=> THF-L-glutamate. ATP + Tetrahydrofolate + L-Glutamate <=> ADP + Orthophosphate + THF-L-glutamate (R00942, EC 6.3.2.17). Catalysed by dihydrofolate synthase / folylpolyglutamate synthase: N0D28_12925, N0D28_14040.
* Molybdoenzyme molybdenum cofactor => Guanylyl molybdenum cofactor. Molybdoenzyme molybdenum cofactor + GTP <=> Guanylyl molybdenum cofactor + Diphosphate (R11581, EC 2.7.7.77). Catalysed by molybdenum cofactor guanylyltransferase: N0D28_05310.
* Molybdoenzyme molybdenum cofactor => Cytidylyl molybdenum cofactor. Molybdoenzyme molybdenum cofactor + CTP <=> Cytidylyl molybdenum cofactor + Diphosphate (R11582, EC 2.7.7.76). Catalysed by molybdenum cofactor cytidylyltransferase: N0D28_02770.
* THF-polyglutamate <=> THF-polyglutamate. ATP + THF-polyglutamate(n) + L-Glutamate <=> ADP + Orthophosphate + THF-polyglutamate(n+1) (R04241, EC 6.3.2.17). Catalysed by dihydrofolate synthase / folylpolyglutamate synthase: N0D28_12925, N0D28_14040.

Compounds on the reference map, across all species:
GTP; Tetrahydrofolate; 5-Phospho-alpha-D-ribose 1-diphosphate; 4-Hydroxybenzoate; Chorismate; Glycolaldehyde; Dihydrobiopterin; Tetrahydrobiopterin; Dihydrofolate; Folate; 4-Aminobenzoate; Sepiapterin; Dihydropteroate; 5,6,7,8-Tetrahydromethanopterin; 6-(Hydroxymethyl)-7,8-dihydropterin; 2,5-Diamino-6-(5-phospho-D-ribosylamino)pyrimidin-4(3H)-one; Pyrimidodiazepine; 7,8-Dihydrobiopterin; THF-polyglutamate; 6-Pyruvoyltetrahydropterin; 6-Lactoyl-5,6,7,8-tetrahydropterin; 6-Hydroxymethyl-7,8-dihydropterin diphosphate; 7,8-Dihydroneopterin; 7,8-Dihydroneopterin 3'-triphosphate; Formamidopyrimidine nucleoside triphosphate; 2,5-Diaminopyrimidine nucleoside triphosphate; Molybdopterin; Dihydroneopterin phosphate; Neopterin; 7,8-Dihydromethanopterin; 2,5-Diamino-6-(5'-triphosphoryl-3',4'-trihydroxy-2'-oxopentyl)-amino-4-oxopyrimidine; Biopterin; THF-L-glutamate; 4-Amino-4-deoxychorismate; 4a-Hydroxytetrahydrobiopterin; 7-Cyano-7-carbaguanine; 7-Aminomethyl-7-carbaguanine; Molybdoenzyme molybdenum cofactor; Precursor Z; Tetrahydrosarcinapterin; Adenylated molybdopterin; Guanylyl molybdenum cofactor; 6-Carboxy-5,6,7,8-tetrahydropterin; 7-Carboxy-7-carbaguanine; L-threo-Tetrahydrobiopterin; 4-(beta-D-Ribofuranosyl)aniline 5'-phosphate; N-[(7,8-Dihydropterin-6-yl)methyl]-4-(beta-D-ribofuranosyl)aniline 5'-phosphate; 7,8-Dihydroneopterin 2'-phosphate; 7,8-Dihydroneopterin 2',3'-cyclic phosphate; 5,6,7,8-Tetrahydromonapterin; 7,8-Dihydromonapterin; 7,8-Dihydroxanthopterin; 7,8-Dihydromonapterin 3'-triphosphate; 4-(beta-D-Ribofuranosyl)phenol 5'-phosphate; (8S)-3',8-Cyclo-7,8-dihydroguanosine 5'-triphosphate; Cytidylyl molybdenum cofactor; Thio-molybdenum cofactor; 6-(1'-Hydroxy-2'-oxopropyl)-tetrahydropterin

Modules complete in this genome:
* Molybdenum cofactor biosynthesis, GTP => molybdenum cofactor (M00880)

Related pathways:
* Purine metabolism; Benzoate degradation; Phenylalanine, tyrosine and tryptophan biosynthesis; One carbon pool by folate; Methane metabolism
